MapMan bin: RNA processing > pre-mRNA splicing > U1/U2/U4/U5-associated Sm accessory ribonucleoprotein complex > component Sm-D1
Species: Panicum hallii
Database: MapMan bin assignment (PLAZA 5.0)
Identifier: 16.2.2.2
Parent bin: RNA processing > pre-mRNA splicing > U1/U2/U4/U5-associated Sm accessory ribonucleoprotein complex

Genes assigned to this bin (2):
- Pahal.1G285800
- Pahal.7G185700
